L-proline degradation into L-glutamate in Ureibacillus manganicus DSM 26584

Class: Amino-acid degradation. Proteins placed by automatic annotation (unreviewed entries).

Sub-pathway: L-glutamate from L-proline
Step 1 of 2: proline dehydrogenase (EC 1.5.5.2). Genes: CD29_17345 (A0A0A3HU96)
  L-proline + a quinone = (S)-1-pyrroline-5-carboxylate + a quinol + H(+) [RHEA:23784]
Step 2 of 2: L-glutamate gamma-semialdehyde dehydrogenase (EC 1.2.1.88). Genes: CD29_16495 (A0A0A3HZQ2)
  L-glutamate 5-semialdehyde + NAD(+) + H2O = L-glutamate + NADH + 2 H(+) [RHEA:30235]
